Organism: Homo sapiens

Components:
- SYN3 (Synapsin-3, UniProt O14994)
- MAP2 (Microtubule-associated protein 2, UniProt P11137)
- DUSP2 (Dual specificity protein phosphatase 2, UniProt Q05923)
- SYN2 (Synapsin-2, UniProt Q92777)
- NDRG4 (Protein NDRG4, UniProt Q9ULP0)
- HPCAL4 (Hippocalcin-like protein 4, UniProt Q9UM19)

hu.MAP: huMAP3_11699.1
Evidence: machine learning method evidence used in automatic assertion (ECO:0008004)

Complex: Predicted complex DUSP2-HPCAL4-MAP2-NDRG4 and others
Complex Portal accession: CPX-21433